Pyridoxine 5'-phosphate biosynthesis in Gemmobacter megaterium

Class: Cofactor biosynthesis. Proteins placed by automatic annotation (unreviewed entries).

Sub-pathway: pyridoxine 5'-phosphate from D-erythrose 4-phosphate
Step 4 of 5: 4-hydroxythreonine-4-phosphate dehydrogenase (EC 1.1.1.262). Genes: pdxA (SAMN05421774_101248, A0A1N7K6S6)
  4-(phosphooxy)-L-threonine + NAD(+) = 3-amino-2-oxopropyl phosphate + CO2 + NADH [RHEA:32275]
Step 5 of 5: pyridoxine 5'-phosphate synthase (EC 2.6.99.2). Genes: pdxJ (SAMN05421774_102647, A0A1N7MFE0)
  3-amino-2-oxopropyl phosphate + 1-deoxy-D-xylulose 5-phosphate = pyridoxine 5'-phosphate + phosphate + 2 H2O + H(+) [RHEA:15265]
